Thymidylate biosynthesis in Solitalea canadensis DSM 3403

Genome GCF_000242635.2 (Bacteroidota); 4 of 7 orthologous groups present.

- NrdD, Anaerobic ribonucleoside-triphosphate reductase (COG1328; EC 1.1.98.6): SOLCA_RS10580 (WP_014680443.1, 710 aa)
- Dcd, dCTP deaminase (COG0717; EC 3.5.4.13): SOLCA_RS19630 (WP_014682224.1, 178 aa)
- Dut, dUTP pyrophosphatase (dUTPase) (COG0756; EC 3.6.1.23): SOLCA_RS21270 (WP_014682552.1, 144 aa)
- ThyA, Thymidylate synthase (COG0207; EC 2.1.1.45): SOLCA_RS11210 (WP_014680561.1, 264 aa)
Not found in this genome: Dut2 (COG4508), ThyX (COG1351), Tmk (COG0125)
